Organism: Domibacillus epiphyticus. Proteins placed by automatic annotation (unreviewed entries).

Sub-pathway: D-glyceraldehyde 3-phosphate and beta-D-fructose 6-phosphate from D-ribose 5-phosphate and D-xylulose 5-phosphate (non-oxidative stage)
Step 2 of 3: transaldolase (EC 2.2.1.2). Genes: tal (BTO28_10995, A0A1V2A6F2)
  D-sedoheptulose 7-phosphate + D-glyceraldehyde 3-phosphate = D-erythrose 4-phosphate + beta-D-fructose 6-phosphate [RHEA:17053]

Sub-pathway: D-ribulose 5-phosphate from D-glucose 6-phosphate (oxidative stage)
Step 1 of 3: glucose-6-phosphate dehydrogenase (NADP(+)) (EC 1.1.1.49); glucose-6-phosphate dehydrogenase [NAD(P)(+)] (EC 1.1.1.363). Genes: zwf (BTO28_15310, A0A1V2A4J1)
  D-glucose 6-phosphate + NADP(+) = 6-phospho-D-glucono-1,5-lactone + NADPH + H(+) [RHEA:15841]
Step 3 of 3: phosphogluconate dehydrogenase (NADP(+)-dependent, decarboxylating) (EC 1.1.1.44). Genes: BTO28_11250 (A0A1V2A6L1), BTO28_07295 (A0A1V2A9V2)
  6-phospho-D-gluconate + NADP(+) = D-ribulose 5-phosphate + CO2 + NADPH [RHEA:10116]

Pathway: pentose phosphate pathway (carbohydrate degradation) in Domibacillus epiphyticus.
